Cell Envelope Biosynthesis in Chlorobium tepidum TLS
Subsystem of EMBL GEMs Chlorobium tepidum TLS, a genome-scale metabolic model of Chlorobium tepidum TLS. It holds 121 reactions and 37 genes.
The model file names no subsystems; reactions are grouped by the subsystem or pathway that their identifiers have in BiGG, VMH, KEGG or MetaCyc, so a group may be only a fragment of its pathway.

reaction | equation | compartment | EC | gene rule | PMID
3-oxoacyl-[acyl-carrier-protein] reductase (n-C4:0) | Acetoacetyl-ACP + H+ + NADPH <=> (3R)-3-Hydroxyacyl-[acyl-carrier protein] + NADP+ | cytosol | 1.1.1.100 | NP_661054.1 or NP_661509.1 or NP_662960.1 or NP_662990.1 | -
3-hydroxyacyl-[acyl-carrier-protein] dehydratase (n-C4:0) | (3R)-3-Hydroxyacyl-[acyl-carrier protein] => But-2-enoyl-[acyl-carrier protein] + H2O | cytosol | 4.2.1.58 | NP_662545.1 | -
Enoyl-[acyl-carrier-protein] reductase (NADH) (n-C4:0) | But-2-enoyl-[acyl-carrier protein] + H+ + NADH => Butyryl-ACP (n-C4:0ACP) + NAD+ | cytosol | 2.3.1.- | NP_661254.1 | -
3-oxoacyl-[acyl-carrier-protein] synthase (n-C6:0) | Butyryl-ACP (n-C4:0ACP) + H+ + Malonyl-[acyl-carrier protein] => 3-Oxohexanoyl-[acyl-carrier protein] + Acyl carrier protein + CO2 | cytosol | 2.3.1.86 | NP_662988.1 or NP_662992.1 | -
3-oxoacyl-[acyl-carrier-protein] reductase (n-C6:0) | 3-Oxohexanoyl-[acyl-carrier protein] + H+ + NADPH <=> (R)-3-Hydroxyhexanoyl-[acyl-carrier protein] + NADP+ | cytosol | 2.3.1.86 | NP_661054.1 or NP_661509.1 or NP_662960.1 or NP_662990.1 | -
3-hydroxyacyl-[acyl-carrier-protein] dehydratase (n-C6:0) | (R)-3-Hydroxyhexanoyl-[acyl-carrier protein] => H2O + Trans-Hex-2-enoyl-[acyl-carrier protein] | cytosol | 4.2.1.59 | NP_662545.1 | -
Enoyl-[acyl-carrier-protein] reductase (NADH) (n-C6:0) | H+ + NADH + Trans-Hex-2-enoyl-[acyl-carrier protein] => Hexanoyl-ACP (n-C6:0ACP) + NAD+ | cytosol | 2.3.1.- | NP_661254.1 | -
3-oxoacyl-[acyl-carrier-protein] synthase (n-C8:0) | H+ + Hexanoyl-ACP (n-C6:0ACP) + Malonyl-[acyl-carrier protein] => 3-Oxooctanoyl-[acyl-carrier protein] + Acyl carrier protein + CO2 | cytosol | 2.3.1.86 | NP_662988.1 or NP_662992.1 | -
3-oxoacyl-[acyl-carrier-protein] reductase (n-C8:0) | 3-Oxooctanoyl-[acyl-carrier protein] + H+ + NADPH <=> (R)-3-Hydroxyoctanoyl-[acyl-carrier protein] + NADP+ | cytosol | 2.3.1.86 | NP_661054.1 or NP_661509.1 or NP_662960.1 or NP_662990.1 | -
3-hydroxyacyl-[acyl-carrier-protein] dehydratase (n-C8:0) | (R)-3-Hydroxyoctanoyl-[acyl-carrier protein] => H2O + Trans-Oct-2-enoyl-[acyl-carrier protein] | cytosol | 4.2.1.59 | NP_662545.1 | -
Enoyl-[acyl-carrier-protein] reductase (NADH) (n-C8:0) | H+ + NADH + Trans-Oct-2-enoyl-[acyl-carrier protein] => NAD+ + Octanoyl-ACP (n-C8:0ACP) | cytosol | 2.3.1.- | NP_661254.1 | -
3-oxoacyl-[acyl-carrier-protein] synthase (n-C10:0) | H+ + Malonyl-[acyl-carrier protein] + Octanoyl-ACP (n-C8:0ACP) => 3-Oxodecanoyl-[acyl-carrier protein] + Acyl carrier protein + CO2 | cytosol | 2.3.1.86 | NP_662988.1 or NP_662992.1 | -
3-oxoacyl-[acyl-carrier-protein] reductase (n-C10:0) | 3-Oxodecanoyl-[acyl-carrier protein] + H+ + NADPH <=> (R)-3-Hydroxydecanoyl-[acyl-carrier protein] + NADP+ | cytosol | 2.3.1.86 | NP_661054.1 or NP_661509.1 or NP_662960.1 or NP_662990.1 | -
3-hydroxyacyl-[acyl-carrier-protein] dehydratase (n-C10:0) | (R)-3-Hydroxydecanoyl-[acyl-carrier protein] => H2O + Trans-Dec-2-enoyl-[acyl-carrier protein] | cytosol | 4.2.1.59 | NP_662545.1 | -
Enoyl-[acyl-carrier-protein] reductase (NADH) (n-C10:0) | H+ + NADH + Trans-Dec-2-enoyl-[acyl-carrier protein] => Decanoyl-ACP (n-C10:0ACP) + NAD+ | cytosol | 2.3.1.- | NP_661254.1 | -
3-oxoacyl-[acyl-carrier-protein] synthase (n-C12:0) | Decanoyl-ACP (n-C10:0ACP) + H+ + Malonyl-[acyl-carrier protein] => 3-Oxododecanoyl-[acyl-carrier protein] + Acyl carrier protein + CO2 | cytosol | 2.3.1.86 | NP_662988.1 or NP_662992.1 | -
3-oxoacyl-[acyl-carrier-protein] reductase (n-C12:0) | 3-Oxododecanoyl-[acyl-carrier protein] + H+ + NADPH <=> (R)-3-Hydroxydodecanoyl-[acyl-carrier protein] + NADP+ | cytosol | 2.3.1.86 | NP_661054.1 or NP_661509.1 or NP_662960.1 or NP_662990.1 | -
3-hydroxyacyl-[acyl-carrier-protein] dehydratase (n-C12:0) | (R)-3-Hydroxydodecanoyl-[acyl-carrier protein] => H2O + Trans-Dodec-2-enoyl-[acyl-carrier protein] | cytosol | 4.2.1.59 | NP_662545.1 | -
Enoyl-[acyl-carrier-protein] reductase (NADH) (n-C12:0) | H+ + NADH + Trans-Dodec-2-enoyl-[acyl-carrier protein] => Dodecanoyl-ACP (n-C12:0ACP) + NAD+ | cytosol | 2.3.1.- | NP_661254.1 | -
3-oxoacyl-[acyl-carrier-protein] synthase (n-C14:0) | Dodecanoyl-ACP (n-C12:0ACP) + H+ + Malonyl-[acyl-carrier protein] => 3-Oxotetradecanoyl-[acyl-carrier protein] + Acyl carrier protein + CO2 | cytosol | 2.3.1.86 | NP_662988.1 or NP_662992.1 | -
3-oxoacyl-[acyl-carrier-protein] reductase (n-C14:0) | 3-Oxotetradecanoyl-[acyl-carrier protein] + H+ + NADPH <=> (R)-3-Hydroxytetradecanoyl-[acyl-carrier protein] + NADP+ | cytosol | 2.3.1.86 | NP_661054.1 or NP_661509.1 or NP_662960.1 or NP_662990.1 | -
3-hydroxyacyl-[acyl-carrier-protein] dehydratase (n-C14:0) | (R)-3-Hydroxytetradecanoyl-[acyl-carrier protein] => H2O + Trans-Tetradec-2-enoyl-[acyl-carrier protein] | cytosol | 4.2.1.59 | NP_662545.1 | -
Enoyl-[acyl-carrier-protein] reductase (NADH) (n-C14:0) | H+ + NADH + Trans-Tetradec-2-enoyl-[acyl-carrier protein] => Myristoyl-ACP (n-C14:0ACP) + NAD+ | cytosol | 2.3.1.- | NP_661254.1 | -
3-oxoacyl-[acyl-carrier-protein] synthase (n-C16:0) | H+ + Malonyl-[acyl-carrier protein] + Myristoyl-ACP (n-C14:0ACP) => 3-Oxohexadecanoyl-[acyl-carrier protein] + Acyl carrier protein + CO2 | cytosol | 2.3.1.86 | NP_662988.1 or NP_662992.1 | -
3-oxoacyl-[acyl-carrier-protein] reductase (n-C16:0) | 3-Oxohexadecanoyl-[acyl-carrier protein] + H+ + NADPH <=> R-3-hydroxypalmitoyl-[acyl-carrier protein] + NADP+ | cytosol | 2.3.1.86 | NP_661054.1 or NP_661509.1 or NP_662960.1 or NP_662990.1 | -
3-hydroxyacyl-[acyl-carrier-protein] dehydratase (n-C16:0) | R-3-hydroxypalmitoyl-[acyl-carrier protein] => H2O + Trans-Hexadec-2-enoyl-[acyl-carrier protein] | cytosol | 4.2.1.59 | NP_662545.1 | -
Enoyl-[acyl-carrier-protein] reductase (NADH) (n-C16:0) | H+ + NADH + Trans-Hexadec-2-enoyl-[acyl-carrier protein] => NAD+ + Palmitoyl-ACP (n-C16:0ACP) | cytosol | 1.3.1.9 | NP_661254.1 | -
3-oxoacyl-[acyl-carrier-protein] synthase (n-C18:0) | H+ + Malonyl-[acyl-carrier protein] + Palmitoyl-ACP (n-C16:0ACP) => 3-Oxooctadecanoyl-[acyl-carrier protein] + Acyl carrier protein + CO2 | cytosol | 2.3.1.41 | NP_662988.1 or NP_662992.1 | -
3-oxoacyl-[acyl-carrier-protein] reductase (n-C18:0) | 3-Oxooctadecanoyl-[acyl-carrier protein] + H+ + NADPH <=> (R)-3-Hydroxyoctadecanoyl-[acyl-carrier protein] + NADP+ | cytosol | 1.1.1.100 | NP_661054.1 or NP_661509.1 or NP_662960.1 or NP_662990.1 | -
3-hydroxyacyl-[acyl-carrier-protein] dehydratase (n-C18:0) | (R)-3-Hydroxyoctadecanoyl-[acyl-carrier protein] => H2O + Trans-octadec-2-enoyl-[acyl-carrier protein] | cytosol | 4.2.1.61 | NP_662545.1 | -
Enoyl-[acyl-carrier-protein] reductase (NADH) (n-C18:0) | H+ + NADH + Trans-octadec-2-enoyl-[acyl-carrier protein] => NAD+ + Octadecanoyl-ACP (n-C18:0ACP) | cytosol | 1.3.1.9 | NP_661254.1 | -
Enoyl-[acyl-carrier-protein] reductase (NADPH) (n-C18:0) | H+ + NADPH + Trans-octadec-2-enoyl-[acyl-carrier protein] => NADP+ + Octadecanoyl-ACP (n-C18:0ACP) | cytosol | 1.3.1.10 | NP_661254.1 | -
Acyl-[acyl-carrier-protein] synthetase (n-C14:0) | Acyl carrier protein + ATP + Tetradecanoate (n-C14:0) => AMP + Myristoyl-ACP (n-C14:0ACP) + Diphosphate | cytosol | 6.2.1.20 | - | -
Acyl-[acyl-carrier-protein] synthetase  (n-C14:1) | Acyl carrier protein + ATP + Tetradecenoate (n-C14:1) => AMP + Diphosphate + Cis-tetradec-7-enoyl-[acyl-carrier protein] (n-C14:1) | cytosol | 6.2.1.20 | - | -
3-oxoacyl-[acyl-carrier-protein] synthase (n-C16:1) | H+ + Malonyl-[acyl-carrier protein] + Cis-tetradec-7-enoyl-[acyl-carrier protein] (n-C14:1) => 3-oxo-cis-palm-9-eoyl-[acyl-carrier protein] + Acyl carrier protein + CO2 | cytosol | 2.3.1.41 | NP_662988.1 or NP_662992.1 | -
3-oxoacyl-[acyl-carrier-protein] reductase (n-C16:1) | 3-oxo-cis-palm-9-eoyl-[acyl-carrier protein] + H+ + NADPH => (R)-3-hydroxy-cis-palm-9-eoyl-[acyl-carrier protein] + NADP+ | cytosol | 1.1.1.100 | NP_661054.1 or NP_661509.1 or NP_662960.1 or NP_662990.1 | -
3-hydroxyacyl-[acyl-carrier-protein] dehydratase (n-C16:1) | (R)-3-hydroxy-cis-palm-9-eoyl-[acyl-carrier protein] => H2O + Trans-3-cis-9-palmitoleoyl-[acyl-carrier protein] | cytosol | 4.2.1.61 | NP_662545.1 | -
Enoyl-[acyl-carrier-protein] reductase (NADH) (n-C16:1) | H+ + NADH + Trans-3-cis-9-palmitoleoyl-[acyl-carrier protein] => Cis-hexadec-9-enoyl-[acyl-carrier protein] (n-C16:1) + NAD+ | cytosol | 1.3.1.9 | NP_661254.1 | -
3-oxoacyl-[acyl-carrier-protein] synthase (n-C18:1) | H+ + Cis-hexadec-9-enoyl-[acyl-carrier protein] (n-C16:1) + Malonyl-[acyl-carrier protein] => 3-oxo-cis-vacc-11-enoyl-[acyl-carrier protein] + Acyl carrier protein + CO2 | cytosol | 2.3.1.179 | NP_662988.1 or NP_662992.1 | -
3-oxoacyl-[acyl-carrier-protein] reductase (n-C18:1) | 3-oxo-cis-vacc-11-enoyl-[acyl-carrier protein] + H+ + NADPH => (R)-3-hydroxy-cis-vacc-11-enoyl-[acyl-carrier protein] + NADP+ | cytosol | 1.1.1.100 | NP_661054.1 or NP_661509.1 or NP_662960.1 or NP_662990.1 | -
3-hydroxyacyl-[acyl-carrier-protein] dehydratase (n-C18:1) | (R)-3-hydroxy-cis-vacc-11-enoyl-[acyl-carrier protein] => H2O + Trans-3-cis-11-vacceoyl-[acyl-carrier protein] | cytosol | 4.2.1.61 | NP_662545.1 | -
Enoyl-[acyl-carrier-protein] reductase (NADH) (n-C18:1) | H+ + NADH + Trans-3-cis-11-vacceoyl-[acyl-carrier protein] => NAD+ + Cis-octadec-11-enoyl-[acyl-carrier protein] (n-C18:1) | cytosol | 1.3.1.9 | NP_661254.1 | -
Enoyl-[acyl-carrier-protein] reductase (NADPH) (n-C18:1) | H+ + NADPH + Trans-3-cis-11-vacceoyl-[acyl-carrier protein] => NADP+ + Cis-octadec-11-enoyl-[acyl-carrier protein] (n-C18:1) | cytosol | 1.3.1.10 | NP_661254.1 | -
Acyl-[acyl-carrier-protein] synthetase  (n-C16:1) | Acyl carrier protein + ATP + Hexadecenoate (n-C16:1) => AMP + Cis-hexadec-9-enoyl-[acyl-carrier protein] (n-C16:1) + Diphosphate | cytosol | - | - | -
Acyl-[acyl-carrier-protein] synthetase  (n-C18:1) | Acyl carrier protein + ATP + Octadecenoate (n-C18:1) => AMP + Cis-octadec-11-enoyl-[acyl-carrier protein] (n-C18:1) + Diphosphate | cytosol | - | - | -
Acyl-[acyl-carrier-protein] synthetase  (n-C12:0) | Acyl carrier protein + ATP + Dodecanoate (n-C12:0) => AMP + Dodecanoyl-ACP (n-C12:0ACP) + Diphosphate | cytosol | 6.2.1. | - | -
Enoyl-[acyl-carrier-protein] reductase (NADPH) (n-C16:1) | H+ + NADPH + Trans-3-cis-9-palmitoleoyl-[acyl-carrier protein] => Cis-hexadec-9-enoyl-[acyl-carrier protein] (n-C16:1) + NADP+ | cytosol | 1.3.1.10 | NP_661254.1 | -
Enoyl-[acyl-carrier-protein] reductase (NADPH) (n-C16:0) | H+ + NADPH + Trans-Hexadec-2-enoyl-[acyl-carrier protein] => NADP+ + Palmitoyl-ACP (n-C16:0ACP) | cytosol | 1.3.1.10 | NP_661254.1 | -
Enoyl-[acyl-carrier-protein] reductase (NADPH) (n-C14:0) | H+ + NADPH + Trans-Tetradec-2-enoyl-[acyl-carrier protein] => Myristoyl-ACP (n-C14:0ACP) + NADP+ | cytosol | 2.3.1.86 | NP_661254.1 | -
Enoyl-[acyl-carrier-protein] reductase (NADPH) (n-C12:0) | H+ + NADPH + Trans-Dodec-2-enoyl-[acyl-carrier protein] => Dodecanoyl-ACP (n-C12:0ACP) + NADP+ | cytosol | 2.3.1.86 | NP_661254.1 | -
Enoyl-[acyl-carrier-protein] reductase (NADPH) (n-C10:0) | H+ + NADPH + Trans-Dec-2-enoyl-[acyl-carrier protein] => Decanoyl-ACP (n-C10:0ACP) + NADP+ | cytosol | 2.3.1.86 | NP_661254.1 | -
Trans-2-decenoyl-ACP isomerase | Trans-Dec-2-enoyl-[acyl-carrier protein] <=> Cis-dec-3-enoyl-[acyl-carrier protein] (n-C10:1) | cytosol | - | NP_662545.1 | -
3-oxoacyl-[acyl-carrier-protein] synthase (n-C12:1) | Cis-dec-3-enoyl-[acyl-carrier protein] (n-C10:1) + H+ + Malonyl-[acyl-carrier protein] => 3-oxo-cis-dodec-5-enoyl-[acyl-carrier protein] + Acyl carrier protein + CO2 | cytosol | 2.3.1.41 | NP_662988.1 or NP_662992.1 | -
3-oxoacyl-[acyl-carrier-protein] reductase (n-C12:1) | 3-oxo-cis-dodec-5-enoyl-[acyl-carrier protein] + H+ + NADPH => (R)-3-hydroxy-cis-dodec-5-enoyl-[acyl-carrier protein] + NADP+ | cytosol | 1.1.1.100 | NP_661054.1 or NP_661509.1 or NP_662960.1 or NP_662990.1 | -
3-hydroxyacyl-[acyl-carrier-protein] dehydratase (n-C12:1) | (R)-3-hydroxy-cis-dodec-5-enoyl-[acyl-carrier protein] => H2O + Trans-3-cis-5-dodecenoyl-[acyl-carrier protein] | cytosol | 4.2.1.61 | NP_662545.1 | -
Enoyl-[acyl-carrier-protein] reductase (NADH) (n-C12:1) | H+ + NADH + Trans-3-cis-5-dodecenoyl-[acyl-carrier protein] => Cis-dodec-5-enoyl-[acyl-carrier protein] (n-C12:1) + NAD+ | cytosol | 1.3.1.9 | NP_661254.1 | -
3-oxoacyl-[acyl-carrier-protein] synthase (n-C14:1) | Cis-dodec-5-enoyl-[acyl-carrier protein] (n-C12:1) + H+ + Malonyl-[acyl-carrier protein] => 3-oxo-cis-myristol-7-eoyl-[acyl-carrier protein] + Acyl carrier protein + CO2 | cytosol | 2.3.1.41 | NP_662988.1 or NP_662992.1 | -
3-oxoacyl-[acyl-carrier-protein] reductase (n-C14:1) | 3-oxo-cis-myristol-7-eoyl-[acyl-carrier protein] + H+ + NADPH => (R)-3-hydroxy-cis-myristol-7-eoyl-[acyl-carrier protein] + NADP+ | cytosol | 1.1.1.100 | NP_661054.1 or NP_661509.1 or NP_662960.1 or NP_662990.1 | -
3-hydroxyacyl-[acyl-carrier-protein] dehydratase (n-C14:1) | (R)-3-hydroxy-cis-myristol-7-eoyl-[acyl-carrier protein] => H2O + Trans-3-cis-7-myristoleoyl-[acyl-carrier protein] | cytosol | 4.2.1.61 | NP_662545.1 | -
Enoyl-[acyl-carrier-protein] reductase (NADH) (n-C14:1) | H+ + NADH + Trans-3-cis-7-myristoleoyl-[acyl-carrier protein] => NAD+ + Cis-tetradec-7-enoyl-[acyl-carrier protein] (n-C14:1) | cytosol | 1.3.1.9 | NP_661254.1 | -
Enoyl-[acyl-carrier-protein] reductase (NADPH) (n-C14:1) | H+ + NADPH + Trans-3-cis-7-myristoleoyl-[acyl-carrier protein] => NADP+ + Cis-tetradec-7-enoyl-[acyl-carrier protein] (n-C14:1) | cytosol | 1.3.1.10 | NP_661254.1 | -
Enoyl-[acyl-carrier-protein] reductase (NADPH) (n-C12:1) | H+ + NADPH + Trans-3-cis-5-dodecenoyl-[acyl-carrier protein] => Cis-dodec-5-enoyl-[acyl-carrier protein] (n-C12:1) + NADP+ | cytosol | 1.3.1.10 | NP_661254.1 | -
Enoyl-[acyl-carrier-protein] reductase (NADPH) (n-C8:0) | H+ + NADPH + Trans-Oct-2-enoyl-[acyl-carrier protein] => NADP+ + Octanoyl-ACP (n-C8:0ACP) | cytosol | 2.3.1.86 | NP_661254.1 | -
Enoyl-[acyl-carrier-protein] reductase (NADPH) (n-C6:0) | H+ + NADPH + Trans-Hex-2-enoyl-[acyl-carrier protein] => Hexanoyl-ACP (n-C6:0ACP) + NADP+ | cytosol | 2.3.1.86 | NP_661254.1 | -
Enoyl-[acyl-carrier-protein] reductase (NADPH) (n-C4:0) | But-2-enoyl-[acyl-carrier protein] + H+ + NADPH => Butyryl-ACP (n-C4:0ACP) + NADP+ | cytosol | 2.3.1.86 | NP_661254.1 | -
D-alanine-D-alanine ligase (reversible) | 2 D-Alanine + ATP <=> ADP + D-Alanyl-D-alanine + H+ + Phosphate | cytosol | 6.3.2.4 | NP_662232.1 | -
UDP-N-acetylmuramoyl-L-alanyl-D-glutamyl-meso-2,6-diaminopimeloyl-D-alanyl-D-alanine synthetase | D-Alanyl-D-alanine + ATP + UDP-N-acetylmuramoyl-L-alanyl-D-gamma-glutamyl-meso-2,6-diaminopimelate => ADP + H+ + Phosphate + UDP-N-acetylmuramoyl-L-alanyl-D-glutamyl-meso-2,6-diaminopimeloyl-D-alanyl-D-alanine | cytosol | 6.3.2.10 | NP_660944.1 | -
Phospho-N-acetylmuramoyl-pentapeptide-transferase (meso-2,6-diaminopimelate) | Undecaprenyl phosphate + UDP-N-acetylmuramoyl-L-alanyl-D-glutamyl-meso-2,6-diaminopimeloyl-D-alanyl-D-alanine => Undecaprenyl-diphospho-N-acetylmuramoyl-L-alanyl-D-glutamyl-meso-2,6-diaminopimeloyl-D-alanyl-D-alanine + UMP | cytosol | 2.7.8.13 | NP_660943.1 | -
UDP-N-acetylglucosamine-N-acetylmuramyl-(pentapeptide)pyrophosphoryl-undecaprenol N-acetylglucosamine transferase | UDP-N-acetyl-D-glucosamine + Undecaprenyl-diphospho-N-acetylmuramoyl-L-alanyl-D-glutamyl-meso-2,6-diaminopimeloyl-D-alanyl-D-alanine => H+ + Undecaprenyl-diphospho-N-acetylmuramoyl-(N-acetylglucosamine)-L-ala-D-glu-meso-2,6-diaminopimeloyl-D-ala-D-ala + UDP | cytosol | 2.4.1.227 | NP_660940.1 | -
Ethanolamine ammonia-lyase | Ethanolamine => Acetaldehyde + Ammonium | cytosol | 4.3.1.7 | - | -
Fatty-acid-CoA thioesterase (tetradecanoate) | H2O + Tetradecanoyl-CoA (n-C14:0CoA) => CoA + H+ + Tetradecanoate (n-C14:0) | cytosol | 3.1.2.2 | - | -
Fatty-acid-CoA thioesterase (hexadecanoate) | H2O + Palmitoyl-CoA (n-C16:0CoA) => CoA + H+ + Hexadecanoate (n-C16:0) | cytosol | 3.1.2.22 | - | -
Fatty-acid-CoA thioesterase (octadecenoate) | H2O + Octadecenoyl-CoA (n-C18:1CoA) => CoA + H+ + Octadecenoate (n-C18:1) | cytosol | - | - | -
Fatty-acid-CoA ligase (dodecanoate transport via vectoral Co-A coupling) | ATP [cytosol] + CoA [cytosol] + Dodecanoate (n-C12:0) [periplasm] + H+ [periplasm] => AMP [cytosol] + Dodecanoyl-CoA (n-C12:0CoA) [cytosol] + H+ [cytosol] + Diphosphate [cytosol] | several | - | - | -
Fatty-acid-CoA thioesterase (dodecanoate) | Dodecanoyl-CoA (n-C12:0CoA) + H2O => CoA + Dodecanoate (n-C12:0) + H+ | cytosol | 3.1.2.2 | - | -
Fatty-acid-CoA ligase (tetradecenoate transport via vectoral Co-A coupling) | ATP [cytosol] + CoA [cytosol] + H+ [periplasm] + Tetradecenoate (n-C14:1) [periplasm] => AMP [cytosol] + H+ [cytosol] + Diphosphate [cytosol] + Tetradecenoyl-CoA (n-C14:1CoA) [cytosol] | several | - | - | -
Fatty-acid-CoA thioesterase (tetradecenoate) | H2O + Tetradecenoyl-CoA (n-C14:1CoA) => CoA + H+ + Tetradecenoate (n-C14:1) | cytosol | - | - | -
Fatty-acid-CoA ligase (hexadecenoate transport via vectoral Co-A coupling) | ATP [cytosol] + CoA [cytosol] + H+ [periplasm] + Hexadecenoate (n-C16:1) [periplasm] => AMP [cytosol] + H+ [cytosol] + Hexadecenoyl-CoA (n-C16:1CoA) [cytosol] + Diphosphate [cytosol] | several | - | - | -
Fatty-acid-CoA thioesterase (hexadecenoate) | H2O + Hexadecenoyl-CoA (n-C16:1CoA) => CoA + H+ + Hexadecenoate (n-C16:1) | cytosol | - | - | -
Fatty-acid-CoA ligase (octadecanoate transport via vectoral Co-A coupling) | ATP [cytosol] + CoA [cytosol] + H+ [periplasm] + Octadecanoate (n-C18:0) [periplasm] => AMP [cytosol] + H+ [cytosol] + Diphosphate [cytosol] + Stearoyl-CoA (n-C18:0CoA) [cytosol] | several | - | - | -
Fatty-acid-CoA thioesterase (octadecanoate) | H2O + Stearoyl-CoA (n-C18:0CoA) => CoA + H+ + Octadecanoate (n-C18:0) | cytosol | 3.1.2.2 | - | -
Glucosamine-1-phosphate N-acetyltransferase | Acetyl-CoA + D-Glucosamine 1-phosphate => N-Acetyl-D-glucosamine 1-phosphate + CoA + H+ | cytosol | 2.3.1.157 | NP_661155.1 or NP_661622.1 | -
UDP-N-acetylglucosamine diphosphorylase | N-Acetyl-D-glucosamine 1-phosphate + H+ + UTP => Diphosphate + UDP-N-acetyl-D-glucosamine | cytosol | 2.7.7.23 | NP_661155.1 or NP_661622.1 | -
UDP-N-acetylglucosamine 1-carboxyvinyltransferase | Phosphoenolpyruvate + UDP-N-acetyl-D-glucosamine => Phosphate + UDP-N-acetyl-3-O-(1-carboxyvinyl)-D-glucosamine | cytosol | 2.5.1.7 | NP_661455.1 | -
UDP-N-acetylenolpyruvoylglucosamine reductase | H+ + NADPH + UDP-N-acetyl-3-O-(1-carboxyvinyl)-D-glucosamine => NADP+ + UDP-N-acetylmuramate | cytosol | 1.3.1.98 | NP_662118.1 | -
UDP-N-acetylmuramoyl-L-alanine synthetase | L-Alanine + ATP + UDP-N-acetylmuramate => ADP + H+ + Phosphate + UDP-N-acetylmuramoyl-L-alanine | cytosol | 6.3.2.8 | NP_660939.1 | -
UDP-N-acetylmuramoyl-L-alanyl-D-glutamate synthetase | ATP + D-Glutamate + UDP-N-acetylmuramoyl-L-alanine => ADP + H+ + Phosphate + UDP-N-acetylmuramoyl-L-alanyl-D-glutamate | cytosol | 6.3.2.9 | NP_660942.1 | -
UDP-N-acetylmuramoyl-L-alanyl-D-glutamyl-meso-2,6-diaminopimelate synthetase | Meso-2,6-Diaminoheptanedioate + ATP + UDP-N-acetylmuramoyl-L-alanyl-D-glutamate => ADP + H+ + Phosphate + UDP-N-acetylmuramoyl-L-alanyl-D-gamma-glutamyl-meso-2,6-diaminopimelate | cytosol | 6.3.2.13 | NP_660945.1 | -
Alpha-D-glucose cytidylyltransferase | CTP + D-Glucose 1-phosphate + H+ <=> Diphosphate + CDP-glucose | cytosol | 2.7.7.33 | - | -
CDP glucose 4 6 dehydratase | CDP-glucose => H2O + CDP-4-dehydro-6-deoxy-D-glucose | cytosol | 4.2.1.45 | - | -
CDP 4 dehydro 6 deoxyglucose reductase | H+ + NADH + CDP-4-dehydro-6-deoxy-D-glucose => H2O + NAD+ + CDP-4-dehydro-3-6-dideoxy-D-glucose | cytosol | - | - | -
CDP abequose synthase | H+ + NADH + CDP-4-dehydro-3-6-dideoxy-D-glucose => NAD+ + CDP-abequose | cytosol | - | - | -
Abequosyl transferase | CDP-abequose + Undecaprenyl diphosphate galactose-rhamnose-mannose => CDP + H+ + Undecaprenyl diphosphate galactose-rhamnose-mannose-abequose | cytosol | - | - | -
O-antigen Acetyl-Transferase | Acetyl-CoA + Undecaprenyl diphosphate galactose-rhamnose-mannose-abequose => CoA + Undecaprenyl diphosphate galactose-rhamnose-mannose-abequose-acetyl | cytosol | - | - | -
Glucose-1-phosphate thymidylyltransferase | DTTP + D-Glucose 1-phosphate + H+ => DTDPglucose + Diphosphate | cytosol | 2.7.7.24 | NP_661209.1 | -
DTDPglucose 4,6-dehydratase | DTDPglucose => DTDP-4-dehydro-6-deoxy-D-glucose + H2O | cytosol | 4.2.1.46 | NP_661212.1 or NP_661476.1 or NP_662826.1 | -
DTDP-4-dehydrorhamnose 3,5-epimerase | DTDP-4-dehydro-6-deoxy-D-glucose => DTDP-4-dehydro-6-deoxy-L-mannose | cytosol | 5.1.3.13 | NP_661210.1 | -
DTDP-4-dehydrorhamnose reductase | DTDP-4-dehydro-6-deoxy-L-mannose + H+ + NADPH => DTDP-L-rhamnose + NADP+ | cytosol | 1.1.1.133 | NP_661211.1 | -
Rhamnosyl transferase | DTDP-L-rhamnose + Undecaprenyl diphosphate galactose => DTDP + H+ + Undecaprenyl diphosphate galactose-rhamnose | cytosol | - | - | -
Mannosyl transferase | GDP-D-mannose + Undecaprenyl diphosphate galactose-rhamnose => GDP + H+ + Undecaprenyl diphosphate galactose-rhamnose-mannose | cytosol | - | - | -
UTP-glucose-1-phosphate uridylyltransferase (irreversible) | D-Glucose 1-phosphate + H+ + UTP => Diphosphate + UDPglucose | cytosol | 2.7.7.9 | NP_661622.1 | -
UDPglucose 6-dehydrogenase | H2O + 2 NAD+ + UDPglucose => 3 H+ + 2 NADH + UDP-D-glucuronate | cytosol | 1.1.1.22 | NP_662068.1 | -
Glutamine-fructose-6-phosphate transaminase | D-Fructose 6-phosphate + L-Glutamine => D-Glucosamine 6-phosphate + L-Glutamate | cytosol | 2.6.1.16 | NP_661036.1 | -
Phosphoglucosamine mutase | D-Glucosamine 1-phosphate <=> D-Glucosamine 6-phosphate | cytosol | 5.4.2.10 | - | -
Glutamate racemase | D-Glutamate <=> L-Glutamate | cytosol | 5.1.1.3 | NP_661188.1 | -
Mannose-1-phosphate guanylyltransferase (GDP) | GDP + H+ + D-Mannose 1-phosphate => GDP-D-mannose + Phosphate | cytosol | 2.7.7.22 | NP_661213.1 or NP_663033.1 | -
GDP-mannose mannosyl hydrolase | GDP-D-mannose + H2O => GDP + H+ + D-Mannose | cytosol | - | NP_662681.1 | -
Murein D,D-carboxypeptidase (murein5p3p) (periplasm) | H2O + Two linked disacharide pentapeptide and tripeptide murein units (uncrosslinked, middle of chain) => D-Alanine + Two linked disacharide tetrapeptide and tripeptide murein units (uncrosslinked, middle of chain) | extracellular space | 3.4.16.4 | NP_662153.1 | -
Myo-inositol 1-phosphatase | H2O + 1D-myo-Inositol 1-phosphate => Myo-Inositol + Phosphate | cytosol | 3.1.3.25 | NP_662544.1 | -
Murein polymerizing transglycosylase | 2 Undecaprenyl-diphospho-N-acetylmuramoyl-(N-acetylglucosamine)-L-ala-D-glu-meso-2,6-diaminopimeloyl-D-ala-D-ala => 2 H+ + Two linked disacharide pentapeptide murein units (uncrosslinked, middle of chain) + 2 Undecaprenyl diphosphate | extracellular space | - | NP_661082.1 | -
Murein crosslinking transpeptidase 1A:(A2pm->D-ala) (periplasm) | Two linked disacharide pentapeptide murein units (uncrosslinked, middle of chain) => D-Alanine + Two disacharide linked murein units, pentapeptide crosslinked tetrapeptide (A2pm->D-ala) (middle of chain) | extracellular space | - | NP_661082.1 | -
Murein D,D-carboxypeptidase (murein5px4p) (periplasm) | H2O + Two disacharide linked murein units, pentapeptide crosslinked tetrapeptide (A2pm->D-ala) (middle of chain) => D-Alanine + Two disacharide linked murein units, tetrapeptide corsslinked tetrapeptide (A2pm->D-ala) (middle of chain) | extracellular space | 3.4.16.4 | NP_662153.1 | -
Murein crosslinking transpeptidase 1B:(A2pm->A2pm) (periplasm) | Two linked disacharide pentapeptide murein units (uncrosslinked, middle of chain) => D-Alanyl-D-alanine + Two disacharide linked murein units, pentapeptide corsslinked tripeptide (A2pm->A2pm) (middle of chain) | extracellular space | - | NP_661082.1 | -
Murein D,D-carboxypeptidase (murein5p5p) (periplasm) | H2O + Two linked disacharide pentapeptide murein units (uncrosslinked, middle of chain) => D-Alanine + Two linked disacharide pentapeptide and tetrapeptide murein units (uncrosslinked, middle of chain) | extracellular space | 3.4.16.4 | NP_662153.1 | -
Murein D,D-carboxypeptidase (murein5p4p) (periplasm) | H2O + Two linked disacharide pentapeptide and tetrapeptide murein units (uncrosslinked, middle of chain) => D-Alanine + Two linked disacharide tetrapeptide murein units (uncrosslinked, middle of chain) | extracellular space | 3.4.16.4 | NP_662153.1 | -
Murein polymerizing transglycosylase 2 (three linked units) | Two linked disacharide pentapeptide murein units (uncrosslinked, middle of chain) + Undecaprenyl-diphospho-N-acetylmuramoyl-(N-acetylglucosamine)-L-ala-D-glu-meso-2,6-diaminopimeloyl-D-ala-D-ala => H+ + Three linked disacharide pentapeptide murein units (uncrosslinked, middle of chain) + Undecaprenyl diphosphate | extracellular space | - | NP_661082.1 | -
Murein crosslinking transpeptidase 1A:(A2pm->D-ala) (periplasm) | Three linked disacharide pentapeptide murein units (uncrosslinked, middle of chain) => 2 D-Alanine + Three disacharide linked murein units (pentapeptide crosslinked tetrapeptide (A2pm->D-ala) tetrapeptide corsslinked tetrapeptide (A2pm->D-ala)) (middle of chain) | extracellular space | - | NP_661082.1 | -
Murein D,D-carboxypeptidase (murein5px4px4p) (periplasm) | H2O + Three disacharide linked murein units (pentapeptide crosslinked tetrapeptide (A2pm->D-ala) tetrapeptide corsslinked tetrapeptide (A2pm->D-ala)) (middle of chain) => D-Alanine + Three disacharide linked murein units (tetrapeptide crosslinked tetrapeptide (A2pm->D-ala) & tetrapeptide corsslinked tetrapeptide (A2pm->D-ala)) (middle of chain) | extracellular space | 3.4.16.4 | NP_662153.1 | -
Undecaprenyl-diphosphatase | H2O + Undecaprenyl diphosphate => H+ + Phosphate + Undecaprenyl phosphate | cytosol | - | NP_660913.1 or NP_661233.1 | -
Undecaprenol-phosphate galactosephosphotransferase | 2 H+ + Undecaprenyl phosphate + UDPgalactose => UMP + Undecaprenyl diphosphate galactose | cytosol | - | - | -
Undecaprenyl phosphate 4-amino-4-deoxy L-arabinose synthase | Undecaprenyl phosphate + Uridine 5''-diphospho-{beta}-4-deoxy-4-amino-L-arabinose => Undecaprenyl phosphate-4-amino-4-deoxy-L-arabinose + UDP | cytosol | - | NP_661266.1 | -